S-adenosyl-L-methionine biosynthesis in Paraburkholderia acidiphila

Class: Amino-acid biosynthesis. Proteins placed by automatic annotation (unreviewed entries).

Sub-pathway: S-adenosyl-L-methionine from L-methionine
Step 1 of 1: methionine adenosyltransferase (EC 2.5.1.6). Genes: metK (FAZ97_00375, A0A7Z2G1X5)
  L-methionine + ATP + H2O = S-adenosyl-L-methionine + phosphate + diphosphate [RHEA:21080]
